Aminoacyl-tRNA biosynthesis - Daktulosphaira vitifoliae (grape phylloxera)
KEGG pathway dvt00970
Organism: Daktulosphaira vitifoliae (grape phylloxera) (Eukaryotes > Animals > Insects > other Insecta)
Genes are placed on KEGG's reference pathway by orthology. The organism may not use every step.
Class: Genetic Information Processing > Translation

## Reactions
- L-Tyrosine => L-Tyrosyl-tRNA(Tyr). ATP + L-Tyrosine + tRNA(Tyr) <=> AMP + Diphosphate + L-Tyrosyl-tRNA(Tyr) (R02918, EC 6.1.1.1). Catalysed by tyrosyl-tRNA synthetase: TyrRS-m (126894005), TyrRS (126905395).
- L-Alanine => L-Alanyl-tRNA. ATP + L-Alanine + tRNA(Ala) <=> AMP + Diphosphate + L-Alanyl-tRNA (R03038, EC 6.1.1.7). Catalysed by alanyl-tRNA synthetase: 126902783, 126907454.
- L-Arginine => L-Arginyl-tRNA(Arg). ATP + L-Arginine + tRNA(Arg) <=> AMP + Diphosphate + L-Arginyl-tRNA(Arg) (R03646, EC 6.1.1.19). Catalysed by arginyl-tRNA synthetase: ArgRS-m (126894205), ArgRS (126900946).
- L-Asparagine => L-Asparaginyl-tRNA(Asn). ATP + L-Asparagine + tRNA(Asn) <=> AMP + Diphosphate + L-Asparaginyl-tRNA(Asn) (R03648, EC 6.1.1.22). Catalysed by asparaginyl-tRNA synthetase: AsnRS (126893952), AsnRS-m (126899049).
- L-Asparaginyl-tRNA(Asn) => L-Aspartyl-tRNA(Asn). L-Asparaginyl-tRNA(Asn) + L-Glutamate + Orthophosphate + ADP <=> L-Aspartyl-tRNA(Asn) + L-Glutamine + ATP + H2O (R04212, EC 6.3.5.6). Catalysed by aspartyl-tRNA(Asn)/glutamyl-tRNA(Gln) amidotransferase subunit A: GatA (126901775).
- L-Cysteine => L-Cysteinyl-tRNA(Cys). ATP + L-Cysteine + tRNA(Cys) <=> AMP + Diphosphate + L-Cysteinyl-tRNA(Cys) (R03650, EC 6.1.1.16). Catalysed by cysteinyl-tRNA synthetase: CysRS-m (126897716), CysRS (126908520).
- L-Glutamine => Glutaminyl-tRNA. ATP + L-Glutamine + tRNA(Gln) <=> AMP + Diphosphate + Glutaminyl-tRNA (R03652, EC 6.1.1.18). Catalysed by glutaminyl-tRNA synthetase: GlnRS (126902045).
- Glutaminyl-tRNA => L-Glutamyl-tRNA(Gln). Glutaminyl-tRNA + L-Glutamate + Orthophosphate + ADP <=> L-Glutamyl-tRNA(Gln) + L-Glutamine + ATP + H2O (R03905, EC 6.3.5.7). Catalysed by aspartyl-tRNA(Asn)/glutamyl-tRNA(Gln) amidotransferase subunit A: GatA.
- Glycine => Glycyl-tRNA(Gly). ATP + Glycine + tRNA(Gly) <=> AMP + Diphosphate + Glycyl-tRNA(Gly) (R03654, EC 6.1.1.14). Catalysed by glycyl-tRNA synthetase: GlyRS (126896460).
- L-Histidine => L-Histidyl-tRNA(His). ATP + L-Histidine + tRNA(His) <=> AMP + Diphosphate + L-Histidyl-tRNA(His) (R03655, EC 6.1.1.21). Catalysed by histidyl-tRNA synthetase: HisRS (126894406).
- L-Isoleucine => L-Isoleucyl-tRNA(Ile). ATP + L-Isoleucine + tRNA(Ile) <=> AMP + Diphosphate + L-Isoleucyl-tRNA(Ile) (R03656, EC 6.1.1.5). Catalysed by isoleucyl-tRNA synthetase: IleRS (126894812), IleRS-m (126902695).
- L-Leucine => L-Leucyl-tRNA. ATP + L-Leucine + tRNA(Leu) <=> AMP + Diphosphate + L-Leucyl-tRNA (R03657, EC 6.1.1.4). Catalysed by leucyl-tRNA synthetase: LeuRS-m (126902098), LeuRS (126910295).
- L-Lysine => L-Lysyl-tRNA. ATP + L-Lysine + tRNA(Lys) <=> AMP + Diphosphate + L-Lysyl-tRNA (R03658, EC 6.1.1.6). Catalysed by lysyl-tRNA synthetase, class II: LysRS (126896425).
- L-Methionine => L-Methionyl-tRNA. ATP + L-Methionine + tRNA(Met) <=> AMP + Diphosphate + L-Methionyl-tRNA (R03659, EC 6.1.1.10). Catalysed by methionyl-tRNA synthetase: MetRS-m (126894322), MetRS (126896219).
- L-Methionyl-tRNA + 10-Formyltetrahydrofolate <=> Tetrahydrofolate + N-Formylmethionyl-tRNA (R03940, EC 2.1.2.9). Catalysed by methionyl-tRNA formyltransferase: 126905203.
- L-Phenylalanine => L-Phenylalanyl-tRNA(Phe). ATP + L-Phenylalanine + tRNA(Phe) <=> AMP + Diphosphate + L-Phenylalanyl-tRNA(Phe) (R03660, EC 6.1.1.20). Catalysed by phenylalanyl-tRNA synthetase alpha chain: alpha-PheRS (126906229), PheRS-m (126910438); phenylalanyl-tRNA synthetase beta chain: beta-PheRS (126902475).
- L-Proline => L-Prolyl-tRNA(Pro). ATP + L-Proline + tRNA(Pro) <=> AMP + Diphosphate + L-Prolyl-tRNA(Pro) (R03661, EC 6.1.1.15). Catalysed by prolyl-tRNA synthetase: ProRS-m (126906662); bifunctional glutamyl/prolyl-tRNA synthetase: GluProRS (126898701).
- L-Serine => L-Seryl-tRNA(Ser). ATP + L-Serine + tRNA(Ser) <=> AMP + Diphosphate + L-Seryl-tRNA(Ser) (R03662, EC 6.1.1.11). Catalysed by seryl-tRNA synthetase: Slimp (126900902), SerRS (126904248), SerRS-m (126910443).
- L-Threonine => L-Threonyl-tRNA(Thr). ATP + L-Threonine + tRNA(Thr) <=> AMP + Diphosphate + L-Threonyl-tRNA(Thr) (R03663, EC 6.1.1.3). Catalysed by threonyl-tRNA synthetase: ThrRS (126899389).
- L-Tryptophan => L-Tryptophanyl-tRNA(Trp). ATP + L-Tryptophan + tRNA(Trp) <=> AMP + Diphosphate + L-Tryptophanyl-tRNA(Trp) (R03664, EC 6.1.1.2). Catalysed by tryptophanyl-tRNA synthetase: TrpRS (126899061), TrpRS-m (126905752).
- L-Valine => L-Valyl-tRNA(Val). ATP + L-Valine + tRNA(Val) <=> AMP + Diphosphate + L-Valyl-tRNA(Val) (R03665, EC 6.1.1.9). Catalysed by valyl-tRNA synthetase: ValRS (126896068), 126906586.
- L-Aspartate => L-Aspartyl-tRNA(Asp). tRNA(Asp) + L-Aspartate + ATP <=> L-Aspartyl-tRNA(Asp) + Diphosphate + AMP (R05577, EC 6.1.1.12). Catalysed by aspartyl-tRNA synthetase: AspRS-m (126897596); aspartyl-tRNA synthetase: AspRS (126904474).
- L-Glutamate => L-Glutamyl-tRNA(Glu). tRNA(Glu) + L-Glutamate + ATP <=> L-Glutamyl-tRNA(Glu) + Diphosphate + AMP (R05578, EC 6.1.1.17). Catalysed by glutamyl-tRNA synthetase: GluRS-m (126908026); bifunctional glutamyl/prolyl-tRNA synthetase: GluProRS.
- L-Serine => L-Seryl-tRNA(Sec). ATP + L-Serine + tRNA(Sec) <=> AMP + Diphosphate + L-Seryl-tRNA(Sec) (R08218, EC 6.1.1.11). Catalysed by seryl-tRNA synthetase: Slimp, SerRS, SerRS-m.
